Heparin biosynthesis in Athene cunicularia

Class: Glycan metabolism. Proteins placed by automatic annotation (unreviewed entries).

Member: heparosan-N-sulfate-glucuronate 5-epimerase (EC 5.1.3.17). Genes: GLCE (A0A663MZ41)
  [heparosan-N-sulfate](n) = [heparan-N-sulfate](n) [RHEA:20197]
Member: [heparan sulfate]-glucosamine N-sulfotransferase (EC 2.8.2.8). Genes: NDST1 (A0A663MJQ9)
  alpha-D-glucosaminyl-[heparan sulfate](n) + 3'-phosphoadenylyl sulfate = N-sulfo-alpha-D-glucosaminyl-[heparan sulfate](n) + adenosine 3',5'-bisphosphate + 2 H(+) [RHEA:21980]
Other members. Genes: NDST2 (A0A663LQ59), NDST4 (A0A663MJ01), LOC113479759 (A0A663MJK7)
